Trehalose biosynthesis in Pontibacter actiniarum

Class: Glycan biosynthesis. Proteins placed by automatic annotation (unreviewed entries).

Member: alpha,alpha-trehalose-phosphate synthase (UDP-forming) (EC 2.4.1.15). Genes: CA264_11125 (A0A1X9YYD5)
  D-glucose 6-phosphate + UDP-alpha-D-glucose = alpha,alpha-trehalose 6-phosphate + UDP + H(+) [RHEA:18889]
Other members. Genes: CA264_11155 (A0A1X9YST7)
